Pantothenate/CoA biosynthesis in Salimicrobium jeotgali MJ3

Genome GCF_001685435.2 (Bacilli); 4 of 13 orthologous groups present.

- PanE, Ketopantoate reductase (COG1893; EC 1.1.1.169): AAV35_RS10350 (WP_008588396.1, 306 aa)
- CoaBC, Phosphopantothenoylcysteine synthetase (COG0452; EC 4.1.1.36;EC 6.3.2.5): AAV35_RS07415 (WP_008589807.1, 398 aa)
- CoaD, Phosphopantetheine adenylyltransferase (COG0669; EC 2.7.7.3): AAV35_RS07620 (WP_008589725.1, 160 aa)
- CoaE, Dephospho-CoA kinase (COG0237; EC 2.7.1.24): AAV35_RS04770 (WP_008588580.1, 204 aa)
Not found in this genome: PanB (COG0413), PanD (COG0853), GadA (COG0076), PanC (COG0414), aPPS (COG1701), CoaA (COG1072), PanK (COG5146), PoK (COG1829), CAB4 (COG1019)
